N(7)-methylguanine-tRNA biosynthesis in Cyclobacterium lianum

Class: tRNA modification. Proteins placed by automatic annotation (unreviewed entries).

Member: tRNA (guanine(46)-N(7))-methyltransferase (EC 2.1.1.33). Genes: trmB (SAMN04488057_104103, A0A1M7M537)
  guanosine(46) in tRNA + S-adenosyl-L-methionine = N(7)-methylguanosine(46) in tRNA + S-adenosyl-L-homocysteine [RHEA:42708]
